Pathway: Mucin type O-glycan biosynthesis - Rhinopithecus roxellana (golden snub-nosed monkey)
KEGG pathway rro00512
Organism: Rhinopithecus roxellana (golden snub-nosed monkey) (Eukaryotes > Animals > Mammals > Primates)
Projected from a reference pathway through KEGG orthologs, so not all of it need apply to this organism.
Class: Metabolism > Glycan biosynthesis and metabolism

O-glycans are a class of glycans that modify serine or threonine residues of proteins. Biosynthesis of O-glycans starts from the transfer of N-acetylgalactosamine (GalNAc) to serine or threonine. The first GalNAc may be extended with sugars including galactose, N-acetylglucosamine, fucose, or sialic acid, but not mannose, glucose, or xylose. Depending on the sugars added, there are four common O-glycan core structures, cores 1 through 4, and an additional four, cores 5 though 8. Mucins are highly O-glycosylated glycoproteins ubiquitous in mucous secretions on cell surfaces and in body fluids. Mucin O-glycans can be branched, and many sugars or groups of sugars are antigenic. Important modifications of mucin O-glycans include O-acetylation of sialic acid and O-sulfation of galactose and N-acetylglucosamine.

## O-glycan biosynthesis, mucin type core (module M00056, complete in this genome)
1) [Protein]-L-serine + UDP-N-acetyl-D-galactosamine => Tn antigen. UDP-N-acetyl-D-galactosamine + [Protein]-L-serine <=> UDP + Tn antigen (R05907, EC 2.4.1.41). Catalysed by polypeptide N-acetylgalactosaminyltransferase: GALNT12 (104657767), GALNT5 (104658907), GALNT8 (104658991), GALNT16 (104659638), GALNT14 (104659928), GALNT10 (104660249), GALNT1 (104661889), GALNT7 (104662863), GALNTL6 (104662868), GALNT18 (104663457), GALNT3 (104663913), GALNT13 (104664495), GALNT6 (104670660), GALNT2 (104670699), GALNT17 (104672939), GALNT15 (104673190), GALNTL5 (104678714), GALNT11 (104678715).
2) Tn antigen => Thomsen-Friedenreich antigen. UDP-D-galactose + Tn antigen <=> UDP + Thomsen-Friedenreich antigen (R05908, EC 2.4.1.122). Catalysed by glycoprotein-N-acetylgalactosamine 3-beta-galactosyltransferase: C1GALT1 (104668754); C1GALT1-specific chaperone 1: C1GALT1C1 (104655320), C1GALT1C1L (104677528).
3) Thomsen-Friedenreich antigen => (Gal)1 (GalNAc)1 (GlcNAc)1 (Ser/Thr)1. UDP-N-acetyl-D-glucosamine + Thomsen-Friedenreich antigen <=> UDP + G00025 (R05912, EC 2.4.1.102). Catalysed by beta-1,3-galactosyl-O-glycosyl-glycoprotein beta-1,6-N-acetylglucosaminyltransferase: GCNT1 (104682177); N-acetylglucosaminyltransferase 3, mucin type: GCNT3 (104670881); beta-1,6-N-acetylglucosaminyltransferase 4: GCNT4 (104662262).
4) From the product of step 1: Tn antigen => (GalNAc)1 (GlcNAc)1 (Ser/Thr)1. UDP-N-acetyl-D-glucosamine + Tn antigen <=> UDP + G00028 (R05909, EC 2.4.1.147). Catalysed by acetylgalactosaminyl-O-glycosyl-glycoprotein beta-1,3-N-acetylglucosaminyltransferase: B3GNT6 (104665081).
5) (GalNAc)1 (GlcNAc)1 (Ser/Thr)1 => (GalNAc)1 (GlcNAc)2 (Ser/Thr)1. UDP-N-acetyl-D-glucosamine + G00028 <=> UDP + G00029 (R05915, EC 2.4.1.148). Catalysed by N-acetylglucosaminyltransferase 3, mucin type: GCNT3.
6) From the product of step 1: Tn antigen => (GalNAc)1 (GlcNAc)1 (Ser/Thr)1. UDP-N-acetyl-D-glucosamine + Tn antigen <=> UDP + G00031 (R05910, EC 2.4.1.102). Catalysed by beta-1,3-galactosyl-O-glycosyl-glycoprotein beta-1,6-N-acetylglucosaminyltransferase: GCNT1.

## Further reactions
Tn antigen => Sialyl-Tn antigen. CMP-N-acetylneuraminate + Tn antigen <=> CMP + Sialyl-Tn antigen (R05911, EC 2.4.3.3). Catalysed by alpha-N-acetylgalactosaminide alpha-2,6-sialyltransferase (sialyltransferase 7A): ST6GALNAC1 (104681265).
Thomsen-Friedenreich antigen => Sialyl T antigen. CMP-N-acetylneuraminate + Thomsen-Friedenreich antigen <=> CMP + Sialyl T antigen (R05913, EC 2.4.3.4). Catalysed by beta-galactoside alpha-2,3-sialyltransferase (sialyltransferase 4A): ST3GAL1 (104675666); beta-galactoside alpha-2,3-sialyltransferase (sialyltransferase 4B): ST3GAL2 (104677853).
Sialyl T antigen => (Gal)1 (GalNAc)1 (Neu5Ac)2 (Ser/Thr)1. CMP-N-acetylneuraminate + Sialyl T antigen <=> CMP + G00027 (R05914, EC 2.4.3.3, 2.4.3.7). Catalysed by N-acetylgalactosaminide alpha-2,6-sialyltransferase (sialyltransferase 7C): ST6GALNAC3 (104666528); N-acetylgalactosaminide alpha-2,6-sialyltransferase (sialyltransferase 7D): ST6GALNAC4 (104665870); alpha-N-acetylgalactosaminide alpha-2,6-sialyltransferase (sialyltransferase 7A): ST6GALNAC1; alpha-N-acetylgalactosaminide alpha-2,6-sialyltransferase (sialyltransferase 7B): ST6GALNAC2 (104681267).
Thomsen-Friedenreich antigen => (Gal)1 (GalNAc)1 (Neu5Ac)1 (Ser/Thr)1. CMP-N-acetylneuraminate + Thomsen-Friedenreich antigen <=> CMP + G10794 (R12704, EC 2.4.3.3). Catalysed by alpha-N-acetylgalactosaminide alpha-2,6-sialyltransferase (sialyltransferase 7A): ST6GALNAC1; alpha-N-acetylgalactosaminide alpha-2,6-sialyltransferase (sialyltransferase 7B): ST6GALNAC2.
Thomsen-Friedenreich antigen => (Gal)1 (GalNAc)1 (GlcNAc)1 (Ser/Thr)1. UDP-N-acetyl-D-glucosamine + Thomsen-Friedenreich antigen <=> UDP + G13153 (R12705). Catalysed by beta-1,3-N-acetylglucosaminyltransferase 3: B3GNT3 (104660961).
(GalNAc)1 (GlcNAc)1 (Ser/Thr)1 => (Gal)1 (GalNAc)1 (GlcNAc)1 (Ser/Thr)1. UDP-D-galactose + G00031 <=> UDP + G00032 (R07628, EC 2.4.1.-). Catalysed by beta-1,4-galactosyltransferase 5: B4GALT5 (104678530).

## Modules complete in this genome
O-glycan biosynthesis, mucin type core (M00056)
